A KEGG organism pathway
Organism: Alcaligenes ammonioxydans (Prokaryotes > Bacteria > Betaproteobacteria > Alcaligenes)
Genes are placed on KEGG's reference pathway by orthology. The organism may not use every step.

[Interactions and regulation (reference wiring, genes placed by orthology)]
  FE795_01850 [MMAB] activates Cob(II)alamin by binding.

[Genes]
  FE795_01850: cob(I)yrinic acid a,c-diamide adenosyltransferase [K00798; EC 2.5.1.17]
  metH (FE795_14905): methionine synthase [K00548; EC 2.1.1.13]

Name of this pathway: Cobalamin transport and metabolism - Alcaligenes ammonioxydans
KEGG pathway aamm04980
Class: Organismal Systems > Digestive system
